Organism: Muricoccus pecuniae. Proteins placed by automatic annotation (unreviewed entries).

Sub-pathway: xanthine from guanine
Step 1 of 1: guanine deaminase (EC 3.5.4.3). Genes: FHS87_003272 (A0A840YFV4)
  guanine + H2O + H(+) = xanthine + NH4(+) [RHEA:14665]

Pathway: guanine degradation (purine metabolism) in Muricoccus pecuniae.
